Organism: Nippostrongylus brasiliensis. Proteins placed by automatic annotation (unreviewed entries).

Sub-pathway: L-asparagine from L-aspartate (L-Gln route)
Step 1 of 1: asparagine synthase (glutamine-hydrolyzing) (EC 6.3.5.4). Genes: NBR_LOCUS11522 (A0A158R0B8)
  L-aspartate + L-glutamine + ATP + H2O = L-asparagine + L-glutamate + AMP + diphosphate + H(+) [RHEA:12228]

Pathway: L-asparagine biosynthesis (amino-acid biosynthesis) in Nippostrongylus brasiliensis.
